# Cell cycle organisation > germline development > male germ cell division > regulatory factor (DAZ)

Organism: Brassica oleracea
Source: MapMan bin assignment (PLAZA 5.0)

Genes assigned to this bin (3):
- BolC1t00353H
- BolC7t41045H
- BolC7t46532H

Identifier: 13.7.1.2
Parent bin: Cell cycle organisation > germline development > male germ cell division
